2508289.5 (emmamglass/ProbioticsAndWomensHealth): Lysine degradation
Organism: Pandoraea commovens
8 reactions and 11 genes.
The model file names no subsystems; reactions are grouped by the subsystem or pathway that their identifiers have in BiGG, VMH, KEGG or MetaCyc, so a group may be only a fragment of its pathway.
Identifiers like pspu:NA29_06580 are KEGG genes, often of other species, which seem to stand in for this genome's matching genes.

- D-Lysine + 2-Oxo acid <-> 2-Oxo-6-aminocaproate + D-Amino acid in the cytosol. D-Lysine:2-oxocarboxylate aminotransferase (EC 2.6.1.21), encoded by pspu:NA29_06580.
- NAD + Butyryl-CoA <-> NADH + H+ + Crotonyl-CoA in the cytosol. Crotonyl-Coa Reductase (Nad+) (EC 1.3.1.44, 1.3.8.1), encoded by pox:MB84_22565.
- 5-Oxopentanoate + H2O + NAD <-> Glutarate + NADH + 2 H+ in the cytosol. glutarate-semialdehyde:NAD+ oxidoreductase (EC 1.2.1.20), encoded by pspu:NA29_09650 or pox:MB84_11465 or pox:MB84_22295 or pspu:NA29_22605 or pspu:NA29_15995.
- L-Lysine + NADPH + O2 -> N6-Hydroxy-L-lysine + H2O + NADP in the cytosol. L-lysine 6-monooxygenase (NADPH) (EC 1.14.13.59), encoded by fpn:ABE65_004615.
- Acetyl-CoA + N6-Hydroxy-L-lysine -> N6-Acetyl-N6-hydroxylysine + CoA in the cytosol. Acetyl-CoA:N6-hydroxy-L-lysine 6-acetyltransferase (EC 2.3.1.102), encoded by pspu:NA29_12830.
- L-Pipecolate + NAD <-> delta1-Piperideine-2-carboxylate + NADH + H+ in the cytosol. L-Pipecolate:NAD+ 2-oxidoreductase (EC 1.5.1.1, 1.5.1.21), encoded by pspu:NA29_04175.
- NADP + L-Pipecolate <-> NADPH + H+ + delta1-Piperideine-2-carboxylate in the cytosol. L-Pipecolate:NADP+ 2-oxidoreductase (EC 1.5.1.1, 1.5.1.21), encoded by pspu:NA29_04175.
- gamma-butyrobetaine + O2 + 2-Oxoglutarate -> D-Carnitine + CO2 + Succinate in the cytosol. 4-Trimethylammoniobutanoate,2-oxoglutarate:oxygen oxidoreductase (3-hydroxylating) (EC 1.14.11.1), encoded by kal:KALB_3391.

Genes: pspu:NA29_06580, pox:MB84_22565, pspu:NA29_09650, pox:MB84_11465, pox:MB84_22295, pspu:NA29_22605, pspu:NA29_15995, fpn:ABE65_004615, pspu:NA29_12830, pspu:NA29_04175, kal:KALB_3391